Organism: Chenopodium quinoa

Inferred computationally, by protein orthology, from the curated rice pathway; names of forms and residue numbers follow that pathway's proteins.

Steps in order:

1. L-serine->ethanolamine+CO2
L-Ser → ETA + CO2
Takes place in: cytosol
Catalyst: Homologues of Serine decarboxylase, carboxy-lyase activity (EC 4.1.1)
Where:
  L-Ser = L-serine zwitterion
  ETA = ethanolaminium(1+)
  Homologues of Serine decarboxylase = any of AUR62019033, LOC110706686, LOC110725847, LOC110711993, LOC110728448, LOC110706688, AUR62039326
Leads to: step 2

2. ethanolamine+ATP->phosphoryl-ethanolamine+ADP
ETA + ATP → PETA + ADP
Takes place in: cytosol
Catalyst: Ethanolamine kinase, ethanolamine kinase activity (EC 2.7.1.82)
Where:
  PETA = O-phosphoethanolamine
  Ethanolamine kinase = any of Homologues of Ethanolamine kinase, LOC110729161
  Homologues of Ethanolamine kinase = any of LOC110718338, LOC110737143, LOC110727134, LOC110704160
Leads to: step 3

3. phosphoryl-ethanolamine+SAM->N-methylethanolamine phosphate+SAH
PETA + AdoMet → N-methylethanolamine phosphate + AdoHcy
Takes place in: cytosol
Where:
  AdoMet = S-adenosyl-L-methionine zwitterion
  AdoHcy = S-adenosyl-L-homocysteine zwitterion
Leads to: step 4

4. N-methylethanolamine phosphate+SAM->N-dimethylethanolamine phosphate+SAH
N-methylethanolamine phosphate + AdoMet → N,N-dimethylethanolamine phosphate + AdoHcy
Takes place in: cytosol
Catalyst: Homologues of Phosphoethanolamine N-methyltransferase, phosphoethanolamine N-methyltransferase activity (EC 2.1.1.103)
Where:
  Homologues of Phosphoethanolamine N-methyltransferase = any of LOC110730138, AUR62018665, LOC110710093, LOC110716555, LOC110683223, LOC110732587
Leads to: step 5

5. N-dimethylethanolamine phosphate+SAM->phosphoryl-choline+SAH
N,N-dimethylethanolamine phosphate + AdoMet → ChoP + AdoHcy
Takes place in: cytosol
Where:
  ChoP = phosphocholine

Members (18): AUR62018665, AUR62019033, AUR62039326, LOC110683223, LOC110704160, LOC110706686, LOC110706688, LOC110710093, LOC110711993, LOC110716555, LOC110718338, LOC110725847, LOC110727134, LOC110728448, LOC110729161, LOC110730138, LOC110732587, LOC110737143

These steps make up the pathway: Choline biosynthesis I
Plant Reactome R-CQI-1119556; GO: choline biosynthetic process (GO:0042425)

Part of: Fatty acid and lipid metabolism